Organism: Musa acuminata
Source: MapMan bin assignment (PLAZA 5.0)

Genes assigned to this bin (2):
- Ma01_g19350
- Ma08_g33980

MapMan bin: DNA damage response > homologous recombination repair (HR) > repair factor (MDC1)
Identifier: 14.3.5
Parent bin: DNA damage response > homologous recombination repair (HR)
